A KEGG organism pathway
Organism: Clostridium bornimense (Prokaryotes > Bacteria > Clostridia > Clostridium)
Genes are placed on KEGG's reference pathway by orthology. The organism may not use every step.

Reaction sequence 1 (genes listed for only part of it)
1) Malonyl-[acyl-carrier protein] => Malonyl-[acp] methyl ester. Reaction R09543. No gene is listed for this step.
2) Malonyl-[acp] methyl ester => 3-Ketoglutaryl-[acp] methyl ester. Malonyl-[acp] methyl ester + Malonyl-[acyl-carrier protein] <=> 3-Ketoglutaryl-[acp] methyl ester + CO2 + Acyl-carrier protein (R10115, EC 2.3.1.179). Catalysed by 3-oxoacyl-[acyl-carrier-protein] synthase II: fabF (CM240_2648).
3) 3-Ketoglutaryl-[acp] methyl ester => 3-Hydroxyglutaryl-[acp] methyl ester. 3-Ketoglutaryl-[acp] methyl ester + NADPH + H+ <=> 3-Hydroxyglutaryl-[acp] methyl ester + NADP+ (R10116, EC 1.1.1.100). Catalysed by 3-oxoacyl-[acyl-carrier protein] reductase: CM240_1177, fabG (CM240_2649).
4) 3-Hydroxyglutaryl-[acp] methyl ester => Enoylglutaryl-[acp] methyl ester. 3-Hydroxyglutaryl-[acp] methyl ester <=> Enoylglutaryl-[acp] methyl ester + H2O (R10117, EC 4.2.1.59). Catalysed by 3-hydroxyacyl-[acyl-carrier-protein] dehydratase: fabZ (CM240_2646).
5) Enoylglutaryl-[acp] methyl ester => Glutaryl-[acp] methyl ester. Reaction R10118. No gene is listed for this step.
6) Glutaryl-[acp] methyl ester => 3-Ketopimeloyl-[acp] methyl ester. Glutaryl-[acp] methyl ester + Malonyl-[acyl-carrier protein] <=> 3-Ketopimeloyl-[acp] methyl ester + CO2 + Acyl-carrier protein (R10119, EC 2.3.1.179). Catalysed by 3-oxoacyl-[acyl-carrier-protein] synthase II: fabF.
7) 3-Ketopimeloyl-[acp] methyl ester => 3-Hydroxypimeloyl-[acp] methyl ester. 3-Ketopimeloyl-[acp] methyl ester + NADPH + H+ <=> 3-Hydroxypimeloyl-[acp] methyl ester + NADP+ (R10120, EC 1.1.1.100). Catalysed by 3-oxoacyl-[acyl-carrier protein] reductase: CM240_1177, fabG.
8) 3-Hydroxypimeloyl-[acp] methyl ester => Enoylpimeloyl-[acp] methyl ester. 3-Hydroxypimeloyl-[acp] methyl ester <=> Enoylpimeloyl-[acp] methyl ester + H2O (R10121, EC 4.2.1.59). Catalysed by 3-hydroxyacyl-[acyl-carrier-protein] dehydratase: fabZ.
9) Enoylpimeloyl-[acp] methyl ester => Pimeloyl-[acyl-carrier protein] methyl ester. Reaction R10122. No gene is listed for this step.
10) Pimeloyl-[acyl-carrier protein] methyl ester => Pimeloyl-[acyl-carrier protein]. Reaction R09725. No gene is listed for this step.

Further reactions
  Dethiobiotin => Biotin. Dethiobiotin + Sulfur donor + 2 S-Adenosyl-L-methionine + 2 e- + 2 H+ <=> Biotin + 2 L-Methionine + 2 5'-Deoxyadenosine (R01078, EC 2.8.1.6). Catalysed by biotin synthase: CM240_1125.
  Biotin => Biotinyl-5'-AMP. ATP + Biotin <=> Diphosphate + Biotinyl-5'-AMP (R01074, EC 6.3.4.15). Catalysed by BirA family transcriptional regulator, biotin operon repressor / biotin---[acetyl-CoA-carboxylase] ligase: CM240_2642.
  Biotinyl-5'-AMP => Holo-[carboxylase]. Biotinyl-5'-AMP + Apo-[carboxylase] <=> AMP + Holo-[carboxylase] (R05145, EC 6.3.4.15). Catalysed by BirA family transcriptional regulator, biotin operon repressor / biotin---[acetyl-CoA-carboxylase] ligase: CM240_2642.

The pathway described above: Biotin metabolism - Clostridium bornimense
KEGG pathway clt00780
Class: Metabolism > Metabolism of cofactors and vitamins
